# Redox homeostasis > ascorbate-based redox regulation > ascorbate metabolism > L-galactose biosynthesis pathway > phosphomannose isomerase (PMI)

Organism: Physcomitrium patens
Source: MapMan bin assignment (PLAZA 5.0)

Genes assigned to this bin (2):
- LOC112283906 (mannose-6-phosphate isomerase 2)
- LOC112293500 (mannose-6-phosphate isomerase 2)

Identifier: 10.5.6.1.1
Parent bin: Redox homeostasis > ascorbate-based redox regulation > ascorbate metabolism > L-galactose biosynthesis pathway
